Organism: Gossypium hirsutum
Source: MapMan bin assignment (PLAZA 5.0)

Genes assigned to this bin (6):
Gohir.A08G213700, Gohir.A11G257400, Gohir.A13G171550, Gohir.D08G230800, Gohir.D11G267300, Gohir.D13G177100

MapMan bin: Protein biosynthesis > ribosome biogenesis > rRNA biosynthesis > post-transcriptional rRNA modification > methylation > C/D small nucleolar ribonucleoprotein (snoRNP) rRNA methylation complex > snoRNP scaffold component Nop58
Identifier: 17.1.1.2.1.5.3
Parent bin: Protein biosynthesis > ribosome biogenesis > rRNA biosynthesis > post-transcriptional rRNA modification > methylation > C/D small nucleolar ribonucleoprotein (snoRNP) rRNA methylation complex
